A KEGG organism pathway
Organism: Limulus polyphemus (Atlantic horseshoe crab) (Eukaryotes > Animals > other Arthropods > Chelicerates)
Genes are placed on KEGG's reference pathway by orthology. The organism may not use every step.

[Interactions and regulation (reference wiring, genes placed by orthology)]
- 106473956 [CASP3] activates 106457871 [XKR4_6_7] group (106457871 [XKR4_6_7], 106460514 [XKR4_6_7], 106461125 [XKR4_6_7], 106461971 [XKR4_6_7], 111086857 [XKR4_6_7]).
- 106473956 [CASP3] inhibits ATP8A group (ATP8A, 106462455 [ATP11], 106463507 [ATP11], 106467219 [ATP11]).
- 106457871 [XKR4_6_7] group changes state to Phosphatidylserine.
- Phosphatidylserine binds 111089828 [MFGE8].
- ATP8A group binds CDC50/106466646 [TMEM30].
- ATP8A group changes state to Phosphatidylserine.
- 106478566 [ANO4]/106466414 [ANO7] changes state to Phosphatidylserine.
- 106465063 [CALR]/106468176 [CALR]/106475249 [CALR] binds LRP1.
- LRP1 binds 106459038 [GULP1] group (106459038 [GULP1], 106459144 [GULP1], 106463805 [GULP1], 106475470 [GULP1]).
- 106459038 [GULP1] group activates Mtl group (Mtl, 106461111 [RAC1], 106461195 [RAC1], 106462013 [RAC1], 106463138 [RAC1], 106464207 [RAC1], 106464352 [RAC1], 106465873 [RAC1], 106476385 [RAC1]).
- Mtl group activates 106457888 [ABCA1]/106467191 [ABCA1].
- 106470338 [ITGB3] binds 106459183 [PTK2].
- 106457357 [MEGF10_11]/106467954 [MEGF10_11]/106478847 [MEGF10_11] binds 106459038 [GULP1] group.
- Dsor1/106474636 [MAP2K1] phosphorylates 106460986 [ERK] group (106460986 [ERK], 106466390 [ERK], 106467168 [ERK], 106467452 [ERK]).
- 106460986 [ERK] group indirectly induces expression of SERCA group (SERCA, 106468987 [ATP2A], 106471652 [ATP2A], 106474359 [ATP2A]).
- SERCA group indirectly inhibits 106458142 [CAMK2] group (106458142 [CAMK2], 106460608 [CAMK2], 106463959 [CAMK2], 106468644 [CAMK2], 106469691 [CAMK2]).
- 106458142 [CAMK2] group phosphorylates p38b.
- p38b phosphorylates 106463465 [MAPKAPK2]/106466784 [MAPKAPK2].
- 106463465 [MAPKAPK2]/106466784 [MAPKAPK2] changes state to 106471422 [ALOX5] (phosphorylation).
- 106466192 [CRK] group (106466192 [CRK], 106468209 [CRK], 106472979 [CRK], 106475036 [CRK]) activates mbc by binding.
- mbc activates Mtl group.
- Ced-12 binds mbc.
- 106467212 [RAB5B] group (106467212 [RAB5B], 106469291 [RAB5B], 106470376 [RAB5B], 106475888 [RAB5B]) binds Vps16A group (Vps16A, 106469566 [VPS11], 106466901 [VPS18], 106472515 [VPS33A]).
- S-Adenosyl-L-methionine activates 106460451 [DNMT3]/106470124 [DNMT3].
- 106460451 [DNMT3]/106470124 [DNMT3] indirectly inhibits Mkp3/106473472 [DUSP2S].
- Mkp3/106473472 [DUSP2S] inhibits 106460986 [ERK] group.
- NAD+ activates 106461819 [SIRT1]/106474678 [SIRT1].
- 106461819 [SIRT1]/106474678 [SIRT1] activates 106456992 [PBX1] group (106456992 [PBX1], 106457186 [PBX1], 106466577 [PBX1], 106468114 [PBX1], 106475489 [PBX1]).
- lt group (Vps16A, lt, 106469566 [VPS11], 106466901 [VPS18], 106472515 [VPS33A], 106471638 [VPS39]) binds 106456972 [RAB7A] group (106456972 [RAB7A], 106462024 [RAB7A], 106469288 [RAB7A], 106470375 [RAB7A]).
- 106457233 [LIPA]/106472347 [LIPA] activates 106457829 [NR1H3] group (106457829 [NR1H3], 106461441 [NR1H3], 106467738 [NR1H3], 106472442 [NR1H3], 106475416 [NR1H3]).
- 106457829 [NR1H3] group induces expression of 106457888 [ABCA1]/106467191 [ABCA1].

[Genes]
- 106473956: caspase-7-like [K02187; EC 3.4.22.56]
- 106458137: caspase-like [K04397; EC 3.4.22.60]
- 106459685: caspase-7-like [K04397; EC 3.4.22.60]
- 106464605: caspase-like [K04397; EC 3.4.22.60]
- 106475009: caspase-like [K04397; EC 3.4.22.60]
- 106467218: sphingosine kinase 1-like [K04718; EC 2.7.1.91]
- 106475853: sphingosine kinase 2-like [K04718; EC 2.7.1.91]
- iPLA2-VIA (106459836): 85/88 kDa calcium-independent phospholipase A2-like isoform X1 [K16343; EC 3.1.1.4]
- 106466132: 85/88 kDa calcium-independent phospholipase A2-like [K16343; EC 3.1.1.4]
- 106457888: ATP-binding cassette sub-family A member 1-like [K05641]
- 106467191: LOW QUALITY PROTEIN: ATP-binding cassette sub-family A member 1-like [K05641]
- 106457004: disintegrin and metalloproteinase domain-containing protein 10-like [K06704; EC 3.4.24.81]
- 106457284: disintegrin and metalloproteinase domain-containing protein 10-like [K06704; EC 3.4.24.81]
- 106466516: disintegrin and metalloproteinase domain-containing protein 10-like isoform X1 [K06704; EC 3.4.24.81]
- 106472701: disintegrin and metalloproteinase domain-containing protein 10-like [K06704; EC 3.4.24.81]
- 106477018: disintegrin and metalloproteinase domain-containing protein 10-like [K06704; EC 3.4.24.81]
- 106461859: hypoxia-inducible factor 1-alpha-like isoform X1 [K08268]
- 106458377: aryl hydrocarbon receptor nuclear translocator homolog isoform X1 [K09097]
- 106460913: LOW QUALITY PROTEIN: aryl hydrocarbon receptor nuclear translocator homolog [K09097]
- 106460986: mitogen-activated protein kinase 1-like [K04371; EC 2.7.11.24]
- 106466390: mitogen-activated protein kinase 1-like [K04371; EC 2.7.11.24]
- 106467168: mitogen-activated protein kinase 1-like [K04371; EC 2.7.11.24]
- 106467452: mitogen-activated protein kinase 1-like [K04371; EC 2.7.11.24]
- 106461938: retinoic acid receptor RXR-alpha-B-like [K08524]
- 106464014: retinoic acid receptor RXR-alpha-A-like isoform X5 [K08524]
- 106465567: retinoic acid receptor RXR-alpha-like [K08524]
- 106466006: nuclear hormone receptor FTZ-F1 beta-like [K08524]
- 106467346: retinoic acid receptor RXR-alpha-B-like isoform X1 [K08524]
- 111089828: lactadherin-like [K17253]
- Dsor1 (106468591): dual specificity mitogen-activated protein kinase kinase 1-like [K04368; EC 2.7.12.2]
- 106474636: dual specificity mitogen-activated protein kinase kinase 1-like [K04368; EC 2.7.12.2]
- 106460451: DNA (cytosine-5)-methyltransferase 3B-like [K17398; EC 2.1.1.37]
- 106470124: LOW QUALITY PROTEIN: DNA (cytosine-5)-methyltransferase 3A-like [K17398; EC 2.1.1.37]
- 106460303: cyclic AMP-dependent transcription factor ATF-1-like isoform X1 [K05870]
- 106465493: cyclic AMP-dependent transcription factor ATF-1-like isoform X1 [K05870]
- 106474819: cyclic AMP-dependent transcription factor ATF-1-like isoform X1 [K05870]
- SERCA (106460569): calcium-transporting ATPase sarcoplasmic/endoplasmic reticulum type-like isoform X1 [K05853; EC 7.2.2.10]
- 106468987: calcium-transporting ATPase sarcoplasmic/endoplasmic reticulum type-like isoform X1 [K05853; EC 7.2.2.10]
- 106471652: calcium-transporting ATPase sarcoplasmic/endoplasmic reticulum type-like [K05853; EC 7.2.2.10]
- 106474359: calcium-transporting ATPase sarcoplasmic/endoplasmic reticulum type-like [K05853; EC 7.2.2.10]
- 106458142: calcium/calmodulin-dependent protein kinase type II delta chain-like isoform X4 [K04515; EC 2.7.11.17]
- 106460608: calcium/calmodulin-dependent protein kinase type II alpha chain-like isoform X1 [K04515; EC 2.7.11.17]
- 106463959: calcium/calmodulin-dependent protein kinase type II alpha chain isoform X1 [K04515; EC 2.7.11.17]
- 106468644: calcium/calmodulin-dependent protein kinase type II alpha chain-like [K04515; EC 2.7.11.17]
- 106469691: calcium/calmodulin-dependent protein kinase type II alpha chain-like [K04515; EC 2.7.11.17]
- p38b (106466697): mitogen-activated protein kinase 14B-like isoform X1 [K04441; EC 2.7.11.24]
- 106463465: MAP kinase-activated protein kinase 2-like [K04443; EC 2.7.11.1]
- 106466784: MAP kinase-activated protein kinase 2-like [K04443; EC 2.7.11.1]
- 106471422: allene oxide synthase-lipoxygenase protein-like isoform X1 [K00461; EC 1.13.11.34]
- Mkp3 (106457587): dual specificity protein phosphatase 7-like [K04459; EC 3.1.3.16, 3.1.3.48]
- 106473472: dual specificity protein phosphatase 7-like [K04459; EC 3.1.3.16, 3.1.3.48]
- 106478566: anoctamin-4-like [K19499]
- 106466414: anoctamin-7-like isoform X3 [K19501]
- 106457871: XK-related protein 4-like [K26811]
- 106460514: XK-related protein 4-like [K26811]
- 106461125: XK-related protein 4-like [K26811]
- 106461971: XK-related protein 4-like [K26811]
- 111086857: XK-related protein 4-like [K26811]
- ATP8A (106465118): phospholipid-transporting ATPase IA-like [K14802; EC 7.6.2.1]
- 106462455: probable phospholipid-transporting ATPase IF isoform X1 [K26934; EC 7.6.2.1]
- 106463507: probable phospholipid-transporting ATPase IF isoform X1 [K26934; EC 7.6.2.1]
- 106467219: probable phospholipid-transporting ATPase IF [K26934; EC 7.6.2.1]
- 106466646: cell cycle control protein 50A-like isoform X1 [K26935]
- CDC50 (106468513): cell cycle control protein 50A-like [K26935]
- 106470338: integrin beta-PS-like [K06493]
- 106459183: LOW QUALITY PROTEIN: focal adhesion kinase 1-like [K05725; EC 2.7.10.2]
- 106466192: adapter molecule Crk-like [K04438]
- 106468209: adapter molecule Crk-like isoform X1 [K04438]
- 106472979: adapter molecule Crk-like [K04438]
- 106475036: adapter molecule Crk-like isoform X1 [K04438]
- Ced-12 (106469887): engulfment and cell motility protein 1-like [K12366]
- mbc (106468024): dedicator of cytokinesis protein 1-like [K13708]
- 106461111: ras-related C3 botulinum toxin substrate 1 [K04392]
- 106461195: ras-related protein ced-10-like [K04392]
- 106462013: ras-related protein Rac1-like [K04392]
- 106463138: ras-related protein Rac1 [K04392]
- 106464207: ras-related protein ced-10-like [K04392]
- 106464352: ras-related protein Rac1 [K04392]
- 106465873: ras-related protein ced-10-like [K04392]
- 106476385: ras-related C3 botulinum toxin substrate 1-like [K04392]
- Mtl (106478628): ras-related C3 botulinum toxin substrate 1-like [K04392]
- 106465063: calreticulin-like [K08057]
- 106468176: calreticulin-like [K08057]
- 106475249: calreticulin-like isoform X1 [K08057]
- LRP1 (106464851): prolow-density lipoprotein receptor-related protein 1-like [K04550]
- 106457357: protein draper-like isoform X3 [K24068]
- 106467954: protein draper-like isoform X1 [K24068]
- 106478847: protein draper-like [K24068]
- 106459038: PTB domain-containing engulfment adapter protein 1-like isoform X1 [K23285]
- 106459144: PTB domain-containing engulfment adapter protein 1-like isoform X2 [K23285]
- 106463805: PTB domain-containing engulfment adapter protein 1-like [K23285]
- 106475470: PTB domain-containing engulfment adapter protein 1-like isoform X1 [K23285]
- 106467212: ras-related protein Rab-5C-like [K07888]
- 106469291: ras-related protein Rab-5C-like isoform X2 [K07888]
- 106470376: ras-related protein Rab-5C-like [K07888]
- 106475888: ras-related protein Rab-5B-like [K07888]
- 106469566: vacuolar protein sorting-associated protein 11 homolog [K20179]
- Vps16A (106459101): vacuolar protein sorting-associated protein 16 homolog [K20180]
- 106466901: vacuolar protein sorting-associated protein 18 homolog [K20181]
- 106472515: vacuolar protein sorting-associated protein 33A-like [K20182]
- 106460956: ras-related protein Rab-14 [K07881]
- 106462712: ras-related protein Rab-14-like [K07881]
- 106471638: vam6/Vps39-like protein [K20183]
- lt (106473034): vacuolar protein sorting-associated protein 41 homolog [K20184]
- 106456972: ras-related protein rab7 isoform X1 [K07897; EC 3.6.5.2]
- 106462024: ras-related protein rab7-like isoform X1 [K07897; EC 3.6.5.2]
- 106469288: ras-related protein Rab-7a-like isoform X1 [K07897; EC 3.6.5.2]
- 106470375: ras-related protein Rab-7a-like [K07897; EC 3.6.5.2]
- 106478391: arginase-1-like [K01476; EC 3.5.3.1]
- 106460446: ornithine decarboxylase-like isoform X1 [K01581; EC 4.1.1.17]
- 106462165: ornithine decarboxylase-like [K01581; EC 4.1.1.17]
- 106465866: ornithine decarboxylase-like [K01581; EC 4.1.1.17]
- 106467735: ornithine decarboxylase-like [K01581; EC 4.1.1.17]
- 106457829: ecdysone receptor-like [K08536]
- 106461441: ecdysone receptor-like [K08536]
- 106467738: ecdysone receptor-like [K08536]
- 106472442: ecdysone receptor-like isoform X1 [K08536]
- 106475416: ecdysone receptor-like [K08536]
- 106458432: carnitine O-palmitoyltransferase 1, liver isoform-like [K08765; EC 2.3.1.21]
- whd (106464549): carnitine O-palmitoyltransferase 1, liver isoform-like [K08765; EC 2.3.1.21]
- 106469338: carnitine O-palmitoyltransferase 1, muscle isoform-like [K08765; EC 2.3.1.21]
- RFeSP (106465383): cytochrome b-c1 complex subunit Rieske, mitochondrial-like [K00411; EC 7.1.1.8]
- 106461819: NAD-dependent protein deacetylase sirtuin-1-like [K11411; EC 2.3.1.286]
- 106474678: NAD-dependent protein deacetylase sirtuin-1-like [K11411; EC 2.3.1.286]
- 106456992: pre-B-cell leukemia transcription factor 1-like isoform X1 [K09355]
- 106457186: homeobox protein extradenticle-like isoform X1 [K09355]
- 106466577: pre-B-cell leukemia transcription factor 1-like isoform X1 [K09355]
- 106468114: pre-B-cell leukemia transcription factor 1-like isoform X3 [K09355]
- 106475489: homeobox protein extradenticle-like [K09355]
- 106457233: gastric triacylglycerol lipase-like isoform X1 [K01052; EC 3.1.1.13]
- 106472347: gastric triacylglycerol lipase-like [K01052; EC 3.1.1.13]
- 106459975: group XV phospholipase A2-like [K06129; EC 3.1.1.5]
- 106465695: group XV phospholipase A2-like [K06129; EC 3.1.1.5]
- 106457116: solute carrier family 2, facilitated glucose transporter member 1-like isoform X1 [K07299]
- 106457251: solute carrier family 2, facilitated glucose transporter member 1-like isoform X2 [K07299]
- 106459294: glucose transporter type 1-like [K07299]
- 106461083: glucose transporter type 1-like isoform X1 [K07299]
- 106471444: solute carrier family 2, facilitated glucose transporter member 1-like isoform X1 [K07299]
- 106472481: solute carrier family 2, facilitated glucose transporter member 1-like [K07299]
- 106474070: solute carrier family 2, facilitated glucose transporter member 1-like [K07299]
- 106476157: solute carrier family 2, facilitated glucose transporter member 1-like isoform X1 [K07299]
- csw (106462655): tyrosine-protein phosphatase non-receptor type 11-like isoform X2 [K07293; EC 3.1.3.48]

This pathway is Efferocytosis - Limulus polyphemus (Atlantic horseshoe crab).
KEGG pathway lpol04148
Class: Cellular Processes > Transport and catabolism
